# Taurine and hypotaurine metabolism - Bartonella apis
KEGG pathway bapi00430
Organism: Bartonella apis (Prokaryotes > Bacteria > Alphaproteobacteria > Bartonella)
The steps and any description are KEGG's general ones. This genome's genes are matched to them by orthology.
Class: Metabolism > Metabolism of other amino acids

Phosphate acetyltransferase-acetate kinase pathway, acetyl-CoA => acetate (module M00579, complete in this genome):
1. Acetyl-CoA <=> Acetyl phosphate. Acetyl-CoA + Orthophosphate <=> CoA + Acetyl phosphate (R00230, EC 2.3.1.8). Catalysed by phosphate acetyltransferase: BBC0122_023280.
2. Acetyl phosphate <=> Acetate. ATP + Acetate <=> ADP + Acetyl phosphate (R00315, EC 2.7.2.1). Catalysed by acetate kinase: BBC0122_023270.

Compounds on the reference map, across all species:
Pyruvate; Acetyl-CoA; L-Glutamate; 2-Oxoglutarate; Acetate; L-Alanine; Acetaldehyde; Sulfite; L-Cysteine; Acetyl phosphate; Taurine; L-Cysteate; Hypotaurine; Sulfoacetaldehyde; 3-Sulfino-L-alanine; Cysteamine; Taurocyamine; N-Phosphotaurocyamine; Taurocholate; 2-Hydroxyethanesulfonate; 5-L-Glutamyl-taurine; Aminoacetaldehyde; Sulfoacetate; Sulfoacetyl-CoA

Modules complete in this genome:
* Phosphate acetyltransferase-acetate kinase pathway, acetyl-CoA => acetate (M00579)

Related pathways:
* Cysteine and methionine metabolism; Cyanoamino acid metabolism; Glutathione metabolism; Pyruvate metabolism; Sulfur metabolism
